Flavonoid biosynthesis in Apostasia shenzhenica

Class: Secondary metabolite biosynthesis. Proteins placed by automatic annotation (unreviewed entries).

Other members. Genes: CHI (AXF42_Ash020032, A0A2H9ZSK3)
